A KEGG organism pathway
Organism: Rhodovastum atsumiense (Prokaryotes > Bacteria > Alphaproteobacteria > Rhodovastum)
Derived from the reference map by orthology, which does not show that the pathway is active here.

Genes
- RHOA_0631: Aspartate/glutamate racemase family protein [K01779; EC 5.1.1.13]
- ygeA (RHOA_5194): L-aspartate/glutamate-specific racemase [K01779; EC 5.1.1.13]

Compounds on the reference map, across all species
L-Serine; Viomycin; Bleomycin B2; Microcystin LR; Gramicidin S; Pristinamycin IA; Mycosubtilin; Tyrocidine; Fengycin; Surfactin; Lichenysin D; Iturin A; Bacillomycin D; Syringomycin; Bacitracin A; Aminomalonyl-[acp]; Colibactin

This pathway is Nonribosomal peptide structures - Rhodovastum atsumiense.
KEGG pathway rap01054
Class: Metabolism > Metabolism of terpenoids and polyketides
